Organism: Drosophila pseudoobscura pseudoobscura. Proteins placed by automatic annotation (unreviewed entries).

Sub-pathway: CTP from cytidine
Step 1 of 3: uridine/cytidine kinase (EC 2.7.1.48). Genes: Uck (A0A6I8UQ80), l(2)k01209 (A0A6I8V428)
  uridine + ATP = UMP + ADP + H(+) [RHEA:16825]
  cytidine + ATP = CMP + ADP + H(+) [RHEA:24674]
Step 1 of 3: uridine/cytidine kinase (EC 2.7.1.48). Genes: l(2)k01209 (A0A6I8VF38)
  cytidine + ATP = CMP + ADP + H(+) [RHEA:24674]
  uridine + ATP = UMP + ADP + H(+) [RHEA:16825]

Pathway: CTP biosynthesis via salvage pathway (pyrimidine metabolism) in Drosophila pseudoobscura pseudoobscura.
